Cyanoamino acid metabolism - Acidaminococcus intestini
KEGG pathway ain00460
Organism: Acidaminococcus intestini (Prokaryotes > Bacteria > other Bacillota > Acidaminococcus)
Genes are placed on KEGG's reference pathway by orthology. The organism may not use every step.
Class: Metabolism > Metabolism of other amino acids

Reactions
* L-Asparagine => L-Aspartate. L-Asparagine + H2O <=> L-Aspartate + Ammonia (R00485, EC 3.5.1.1). Catalysed by L-asparaginase: ansA (Acin_2426).
* 3-Cyano-L-alanine => gamma-Glutamyl-beta-cyanoalanine. 3-Cyano-L-alanine + L-Glutamate <=> gamma-Glutamyl-beta-cyanoalanine + H2O (R03970, EC 2.3.2.2). Catalysed by gamma-glutamyltranspeptidase / glutathione hydrolase: ggt (Acin_0228), ggt (Acin_1491).
* 3-Aminopropiononitrile => gamma-Glutamyl-beta-aminopropiononitrile. 3-Aminopropiononitrile + L-Glutamate <=> gamma-Glutamyl-beta-aminopropiononitrile + H2O (R03971, EC 2.3.2.2). Catalysed by gamma-glutamyltranspeptidase / glutathione hydrolase: ggt.
